A KEGG organism pathway
Organism: Sinocyclocheilus grahami (golden-line barbel) (Eukaryotes > Animals > Fishes > Cypriniformes) (part 1 of 2)
Genes are placed on KEGG's reference pathway by orthology. The organism may not use every step.

## Interactions and regulation (reference wiring, genes placed by orthology)
  Key: -> activation, -| inhibition, => induced expression, =| repressed expression, --- binding, -+- dissociation, ..> indirect effect, -/- lost interaction, ... state change.
  ank2a group (ank2a, ank3b, 107559840 [ANK2], 107561528 [ANK2], 107564962 [ANK2], 107553695 [ANK3], 107583514 [ANK3], 107596594 [ANK3]) --- sptbn1 group (sptbn1, sptbn4a, sptbn5, sptan1, 107552386 [SPTBN1_4_5], 107576207 [SPTBN1_4_5], 107597318 [SPTBN1_4_5], 107602096 [SPTBN1_4_5], 107602097 [SPTBN1_4_5], 107600910 [SPTAN], 107548459 [SPTBN2], 107596124 [SPTBN2])
  107552863 [PTK2] group (107552863 [PTK2], 107557456 [PTK2], 107559761 [PTK2], 107587873 [PTK2]) -> fyna group (fyna, 107548254 [FYN], 107564973 [FYN], 107565451 [FYN], 107558752 [SRC], 107590469 [SRC])
  fyna group -> rhoac group (rhoac, 107549297 [RHOA], 107556503 [RHOA], 107562777 [RHOA], 107569805 [RHOA], 107571578 [RHOA], 107579050 [RHOA], 107591763 [RHOA], 107591788 [RHOA], 107599000 [RHOA], 107603137 [RHOA])
  107587332 [F11R]/107597734 [F11R]/107598159 [F11R] --- 107587332 [F11R]/107597734 [F11R]/107598159 [F11R]
  107587332 [F11R]/107597734 [F11R]/107598159 [F11R] -> 107549673 [AF6]/107552029 [AF6]/107603070 [AF6]; rapgef2a group (rapgef2a, rapgef2b, 107591577 [RAPGEF2], 107594895 [RAPGEF2]); the complex of pard3aa group (pard3aa, 107552787 [PARD3], 107557790 [PARD3], 107563826 [PARD3]) + 107560924 [PARD6] group (107560924 [PARD6], 107562464 [PARD6], 107578647 [PARD6], 107583728 [PARD6], 107596551 [PARD6], 107596921 [PARD6]) + 107558824 [PRKCI]/107591345 [PRKCI]; tjp1b group (tjp1b, tjp1a, 107557981 [TJP1], 107586031 [TJP1])
  rapgef2a group -> rap1ab group (rap1ab, rap1b, 107556321 [RAP1A], 107560426 [RAP1A], 107591033 [RAP1A], 107594522 [RAP1A])
  107549673 [AF6]/107552029 [AF6]/107603070 [AF6] -> rap1ab group
  107549516 [EZR] group (107549516 [EZR], 107559900 [EZR], 107562318 [EZR], 107586887 [EZR]) --- 107564595 [ACTB_G1] group (107564595 [ACTB_G1], 107581721 [ACTB_G1], 107590707 [ACTB_G1], 107591725 [ACTB_G1])
  107553411 [NTN1] group (107553411 [NTN1], 107555375 [NTN1], 107556665 [NTN1], 107563365 [NTN1], 107569361 [NTN1], 107583316 [NTN1]) --- 107594947 [UNC5]
  107594947 [UNC5] -> ptpn11a/107591094 [PTPN11]/107593936 [PTPN11]
  107558752 [SRC]/107590469 [SRC] -> 107594947 [UNC5] (phosphorylation)
  107552863 [PTK2] group -> 107594947 [UNC5] (phosphorylation)
  107550612 [NCK1] group (107550612 [NCK1], 107585026 [NCK1], 107588047 [NCK1], 107600141 [NCK1]) -> cdc42l group (cdc42l, cdc42, cdc42l2, 107565734 [CDC42], 107580157 [CDC42], 107587863 [CDC42]); 107556616 [RAC1]/107569188 [RAC1]/107596579 [RAC1]
  pak1 -> cdc42l group; 107556616 [RAC1]/107569188 [RAC1]/107596579 [RAC1]
  plcg1 group (plcg1, plcg2, 107562619 [PLCG1], 107587040 [PLCG2], 107587041 [PLCG2]) -> D-myo-Inositol 1,4,5-trisphosphate
  itgb3b group (itgb3b, 107594039 [ITGA5], 107599342 [ITGA5], 107552441 [ITGB3], 107578913 [ITGB3]) --- 107587332 [F11R]/107597734 [F11R]/107598159 [F11R]
  107572597 [ITGAL]/107601382 [ITGB2]/107601617 [ITGB2] --- 107587332 [F11R]/107597734 [F11R]/107598159 [F11R]
  jam2a group (jam2a, 107577316 [JAM2], 107593737 [JAM2], 107595821 [JAM2], 107597562 [JAM2]) --- jam2a group
  jam2a group -> the complex of pard3aa group + 107560924 [PARD6] group + 107558824 [PRKCI]/107591345 [PRKCI]; tjp1b group
  itgb1a group (itgb1a, 107601390 [ITGA4], 107601621 [ITGA4], 107563813 [ITGB1], 107566918 [ITGB1]) --- jam2a group
  107568828 [L1CAM] group (107568828 [L1CAM], 107570628 [L1CAM], 107586533 [L1CAM], 107598812 [L1CAM]) --- 107568828 [L1CAM] group
  107568828 [L1CAM] group -> kdr; 107553171 [FGFR1] group (107553171 [FGFR1], 107559452 [FGFR1], 107559453 [FGFR1], 107588986 [FGFR1], 107602069 [FGFR1]); the complex of nrp1a/107557800 [NRP1]/107566911 [NRP1] + 107582336 [PLXNA]/107599375 [PLXNA]; ank2a group; 107549516 [EZR] group
  cntn1a group (cntn1a, 107573239 [CNTN1], 107575713 [CNTN1], 107581848 [CNTN1], 107587175 [CNTN1], 107558367 [CNTN2], 107602860 [CNTN2]) --- 107568828 [L1CAM] group
  slit2 group (slit2, 107551370 [SLIT1], 107558211 [SLIT1], 107565895 [SLIT1], 107588453 [SLIT1], 107598298 [SLIT2]) --- robo1 group (robo1, robo2, 107585730 [ROBO1], 107559184 [ROBO2], 107597576 [ROBO2])
  robo1 group -> 107562452 [SRGAP]/107584493 [SRGAP]; abl1/107566858 [ABL1]/107577903 [ABL1]
  robo1 group -| akt2 group (akt2, akt1, akt2l, akt3, akt3b, 107550532 [AKT], 107565462 [AKT], 107572728 [AKT], 107572734 [AKT], 107585271 [AKT], 107598536 [AKT])
  abl1/107566858 [ABL1]/107577903 [ABL1] -| ctnnb1/107564884 [CTNNB1]/107592060 [CTNNB1] (phosphorylation)
  ctnnb1/107564884 [CTNNB1]/107592060 [CTNNB1] --- cdh2/107568336 [CDH2]/107571545 [CDH2]
  107562452 [SRGAP]/107584493 [SRGAP] -| cdc42l group; rhoac group
  akt2 group -| gsk3ba/107551994 [GSK3B]/107569048 [GSK3B] (phosphorylation)
  gsk3ba/107551994 [GSK3B]/107569048 [GSK3B] -| ctnnb1/107564884 [CTNNB1]/107592060 [CTNNB1] (phosphorylation)
  igsf5b --- igsf5b
  igsf5b -> 107553826 [AIP3]
  107553826 [AIP3] -> rap1ab group
  107573239 [CNTN1] group (cntn1a, 107573239 [CNTN1], 107575713 [CNTN1], 107581848 [CNTN1], 107587175 [CNTN1]) --- 107552978 [NFASC]
  107552978 [NFASC] -> ank2a group; 107549516 [EZR] group; scn8aa group (scn8aa, scn8ab, 107563626 [SCN8A], 107582701 [SCN8A])
  slit2/107598298 [SLIT2] --- robo2/107559184 [ROBO2]/107597576 [ROBO2]
  robo2/107559184 [ROBO2]/107597576 [ROBO2] -| 107550612 [NCK1] group
  robo2/107559184 [ROBO2]/107597576 [ROBO2] -> 107562452 [SRGAP]/107584493 [SRGAP]
  107562452 [SRGAP]/107584493 [SRGAP] -| the complex of myh9 group (myh9, myh9a, myh11a, 107551888 [MYH9s], 107551906 [MYH9s], 107551920 [MYH9s], 107572814 [MYH9s], 107581403 [MYH9s]) + myl12.2 group (myl12.2, myl9a, myl9b, myl6, 107556619 [MYL12], 107559936 [MYL12], 107601174 [MYL12], 107554878 [MYL9], zgc:153867, 107582695 [MYL6], 107586536 [MYL6])
  107550612 [NCK1] group -> the complex of waslb group (waslb, 107575727 [WASL], 107582691 [WASL], 107583945 [WASL], 107585203 [WASL], 107598884 [WASL]) + pak6b group (pak6b, pak6, pak1, pak2, pak5, 107585589 [PAK4], 107592622 [PAK4], 107552880 [PAK6], 107564586 [PAK6], 107557297 [PAK2], 107591323 [PAK2], 107599100 [PAK2], 107566210 [PAK3], 107557903 [PAK5])
  the complex of waslb group + pak6b group -> 107564595 [ACTB_G1] group
  107582260 [NPHS1] -> 107550612 [NCK1] group
  107573239 [CNTN1] group --- 107573239 [CNTN1] group
  107573239 [CNTN1] group -> 107548254 [FYN] group (fyna, 107548254 [FYN], 107564973 [FYN], 107565451 [FYN])
  107552978 [NFASC] --- 107573239 [CNTN1] group
  107568828 [L1CAM] group --- 107573239 [CNTN1] group
  ptprz1b/ptprz1a/107575789 [PTPRZ] --- 107573239 [CNTN1] group
  107558367 [CNTN2]/107602860 [CNTN2] --- 107558367 [CNTN2]/107602860 [CNTN2]
  107558367 [CNTN2]/107602860 [CNTN2] -> kcna4 group (kcna4, 107562149 [KCNA1], 107574348 [KCNA1], 107590815 [KCNA1], 107601004 [KCNA1], 107554174 [KCNA2], 107566069 [KCNA2], 107596796 [KCNA2], 107598117 [KCNA2], 107598118 [KCNA2], 107553071 [KCNA4], 107562148 [KCNA6], 107590847 [KCNA6], 107601006 [KCNA6]); 107584583 [LYN]/107602520 [LYN]
  slit2/107598298 [SLIT2] --- robo1/107585730 [ROBO1]
  robo1/107585730 [ROBO1] -> 107594947 [UNC5]; cdc42l group; pxnb group (pxnb, pxna, 107553028 [PXN], 107557596 [PXN]); 107548582 [GIT1]/107589711 [GIT1]
  107594947 [UNC5] -| kdr
  107548582 [GIT1]/107589711 [GIT1] -| 107559912 [ARF6]/107574486 [ARF6]/107579188 [ARF6]
  107559912 [ARF6]/107574486 [ARF6]/107579188 [ARF6] -> 107556616 [RAC1]/107569188 [RAC1]/107596579 [RAC1]
  pxnb group -| 107559912 [ARF6]/107574486 [ARF6]/107579188 [ARF6]
  cdc42l group -> baiap2a group (baiap2a, 107558622 [BAIAP2], 107559019 [BAIAP2], 107561850 [BAIAP2], 107587957 [BAIAP2], 107601402 [BAIAP2])
  baiap2a group -> 107564595 [ACTB_G1] group (indirect effect)
  slit3/107567472 [SLIT3] --- robo1/107585730 [ROBO1]
  ptprd group (ptprd, ptprfa, ptprsa, 107551589 [PTPRD], 107564123 [PTPRD], 107591569 [PTPRD], 107551707 [PTPRF], 107554866 [PTPRF], 107564386 [PTPRF], 107562087 [PTPRS], 107563401 [PTPRS], 107569086 [PTPRS]) --- ptprd group
  ptprd group -> the complex of 107564683 [CASKIN] + caska group (caska, 107556744 [CASK], 107564833 [CASK], 107595872 [CASK]); triob/107551199 [TRIO]/107593576 [TRIO]
  triob/107551199 [TRIO]/107593576 [TRIO] -> rhoac group; 107556616 [RAC1]/107569188 [RAC1]/107596579 [RAC1]
  lrfn5 --- ptprd group
  107556667 [LRRC4B] --- ptprd group
  ncam1a group (ncam1a, ncam2a, ncam2b, 107568614 [NCAM], 107582576 [NCAM], 107595857 [NCAM], 107597571 [NCAM]) --- 107558367 [CNTN2]/107602860 [CNTN2]
  107568828 [L1CAM] group --- 107558367 [CNTN2]/107602860 [CNTN2]
  appa group (appa, 107582259 [APP], 107593741 [APP], 107595805 [APP], 107597486 [APP]) --- 107558367 [CNTN2]/107602860 [CNTN2]
  ptprz1b/ptprz1a/107575789 [PTPRZ] --- 107558367 [CNTN2]/107602860 [CNTN2]
  107582260 [NPHS1] --- 107582260 [NPHS1]; kirrel3a/107568675 [KIRREL]/107582216 [KIRREL]
  kirrel3a/107568675 [KIRREL]/107582216 [KIRREL] -> cd2ap/107601459 [CD2AP]; tjp1b group; nck2a group (nck2a, 107550612 [NCK1], 107585026 [NCK1], 107588047 [NCK1], 107600141 [NCK1], 107551075 [NCK2], 107559915 [NCK2], 107571035 [NCK2], 107596325 [NCK2]); the complex of pard3aa group + 107560924 [PARD6] group + 107558824 [PRKCI]/107591345 [PRKCI]; caska group
  nck2a group -> waslb group (indirect effect)
  waslb group -> arpc5b group (arpc5b, arpc3, arpc1a, actr3b, actr3, arpc2, 107550963 [ARPC5], 107564704 [ARPC5], 107571143 [ARPC5], 107576546 [ARPC5], 107578475 [ARPC5], 107587390 [ARPC5], 107589894 [ARPC5], 107598357 [ARPC5], 107557782 [ARPC4], 107568180 [ARPC4], 107584445 [ARPC4], 107600279 [ARPC4], 107556928 [ARPC3], 107580590 [ARPC3], 107581715 [ARPC1A_B], 107581764 [ARPC1A_B], 107590453 [ARPC1A_B], 107591785 [ARPC1A_B], 107601274 [ARPC1A_B], 107576532 [ACTR3], 107551345 [ACTR2], 107553801 [ACTR2], 107582670 [ACTR2], 107583198 [ACTR2], 107594413 [ACTR2], 107564137 [ARPC2]) (indirect effect)
  arpc5b group -> 107564595 [ACTB_G1] group
  tjp1b group -> 107553826 [AIP3] (indirect effect)
  107553826 [AIP3] -> 107564595 [ACTB_G1] group
  cd2ap/107601459 [CD2AP] -> nphs2/107576590 [NPHS2]/107599467 [NPHS2] (indirect effect)
  nphs2/107576590 [NPHS2]/107599467 [NPHS2] -> trpc6/trpc6a/107563508 [TRPC6]; 107564595 [ACTB_G1] group
  107582260 [NPHS1] -> cd2ap/107601459 [CD2AP]; tjp1b group; nck2a group; the complex of pard3aa group + 107560924 [PARD6] group + 107558824 [PRKCI]/107591345 [PRKCI]
  kirrel3a/107568675 [KIRREL]/107582216 [KIRREL] --- 107582260 [NPHS1]; kirrel3a/107568675 [KIRREL]/107582216 [KIRREL]
  ntrk3a group (ntrk3a, 107573919 [NTRK3], 107581857 [NTRK3], 107594754 [NTRK3]) --- ptprsa group (ptprsa, 107562087 [PTPRS], 107563401 [PTPRS], 107569086 [PTPRS])
  ptprsa group -> ctnnb1/107564884 [CTNNB1]/107592060 [CTNNB1] (dephosphorylation)
  ctnnb1/107564884 [CTNNB1]/107592060 [CTNNB1] --- 107561456 [CDH1] group (107561456 [CDH1], 107561466 [CDH1], 107571929 [CDH1], 107574478 [CDH1], 107600033 [CDH1], 107600334 [CDH1])
  107574216 [SLITRK6]/107560398 [SLITRK2] --- ptprsa group
  il1rapl1a group (il1rapl1a, il1rapl2, 107562491 [IL1RAPL], 107571024 [IL1RAPL], 107571826 [IL1RAPL], 107600393 [IL1RAPL]) --- 107551589 [PTPRD] group (ptprd, 107551589 [PTPRD], 107564123 [PTPRD], 107591569 [PTPRD])
  107551589 [PTPRD] group -> mtss1lb group (mtss1lb, 107554179 [MTSS1], 107562505 [MTSS1], 107583838 [MTSS1], 107596777 [MTSS1])
  il1rap/107600813 [IL1RAP] --- 107551589 [PTPRD] group
  nlgn2a/nlgn4xa/107554648 [NLGN] --- 107551589 [PTPRD] group
  107549297 [RHOA] group (rhoac, 107549297 [RHOA], 107556503 [RHOA], 107562777 [RHOA], 107569805 [RHOA], 107571578 [RHOA], 107579050 [RHOA], 107591763 [RHOA], 107591788 [RHOA], 107599000 [RHOA], 107603137 [RHOA], 107556616 [RAC1], 107569188 [RAC1], 107596579 [RAC1]) -> 107552863 [PTK2] group; 107583722 [BCAR1]/107596915 [BCAR1]; pxnb group; mylk4a group (mylk4a, mylk5, 107549024 [MYLK], 107555236 [MYLK], 107555454 [MYLK], 107555775 [MYLK], 107559533 [MYLK], 107562868 [MYLK], 107564009 [MYLK], 107572770 [MYLK], 107591027 [MYLK], 107598691 [MYLK], 107602975 [MYLK]) (indirect effect)
  107549297 [RHOA] group -> 107557108 [MSN] group (107557108 [MSN], 107564197 [MSN], 107572333 [MSN], 107597256 [MSN], 107588847 [RDX], 107549516 [EZR], 107559900 [EZR], 107562318 [EZR], 107586887 [EZR]); actn1 group (actn1, 107553176 [ACTN1_4], 107558830 [ACTN1_4], 107570110 [ACTN1_4])
  actn1 group --- 107564595 [ACTB_G1] group
  107557108 [MSN] group --- 107564595 [ACTB_G1] group
  prkcab group (prkcab, prkcaa, prkcb, prkcg, 107569462 [PRKCA], 107571174 [PRKCA], 107590404 [PRKCB], 107590741 [PRKCB], 107601253 [PRKCB], 107598407 [PRKCG]) -> mapk14a group (mapk14a, mapk12a, mapk13, 107551519 [P38], 107555985 [P38], 107559857 [P38], 107570980 [P38], 107579544 [P38], 107579565 [P38], 107583837 [P38], 107583896 [P38], 107583972 [P38], 107591834 [P38], 107592575 [P38]); mapk10 group (mapk10, mapk8b, mapk8a, 107548633 [JNK], 107566214 [JNK], 107584639 [JNK], 107590058 [JNK]); 107567791 [ERK] group (107567791 [ERK], 107590568 [ERK], 107599134 [ERK], 107599610 [ERK]) (indirect effect)
  107560398 [SLITRK2] --- 107551589 [PTPRD] group
  nectin3a group (nectin3a, nectin3b, 107571834 [NECTIN3], 107575456 [NECTIN3], 107588797 [NECTIN3], 107591719 [NECTIN3], 107548171 [NECTIN1], 107551635 [NECTIN1], 107551971 [NECTIN1], 107561861 [NECTIN1], 107563312 [NECTIN1], 107576145 [NECTIN1], 107549793 [NECTIN4], 107552666 [NECTIN4], 107558436 [NECTIN4], 107597911 [NECTIN4]) --- 107548171 [NECTIN1] group (107548171 [NECTIN1], 107551635 [NECTIN1], 107551971 [NECTIN1], 107561861 [NECTIN1], 107563312 [NECTIN1], 107576145 [NECTIN1])
  107548171 [NECTIN1] group -> 107549673 [AF6]/107552029 [AF6]/107603070 [AF6]
  107549673 [AF6]/107552029 [AF6]/107603070 [AF6] -> lmo7a group (lmo7a, 107567983 [LMO7], 107597393 [LMO7], 107598770 [LMO7]); ssx2ipa group (ssx2ipa, 107562860 [SSX2IP], 107563523 [SSX2IP], 107564925 [SSX2IP], 107594247 [SSX2IP]); actn1 group; 107563040 [SORBS1]/107601782 [SORBS1]; vclb group (vclb, 107559309 [VCL], 107597760 [VCL], 107601794 [VCL]); cdc42l group
  ssx2ipa group -> 107564595 [ACTB_G1] group
  lmo7a group -> 107564595 [ACTB_G1] group
  actn1 group -> 107564595 [ACTB_G1] group
  cdc42l group -> iqgap1/107600473 [IQGAP1] (indirect effect)
  rap1ab group -> iqgap1/107600473 [IQGAP1] (indirect effect)
  107563040 [SORBS1]/107601782 [SORBS1] -> 107564595 [ACTB_G1] group
  vclb group -> 107564595 [ACTB_G1] group
  nectin3b group (nectin3a, nectin3b, 107571834 [NECTIN3], 107575456 [NECTIN3], 107588797 [NECTIN3], 107591719 [NECTIN3], 107549846 [NECTIN2], 107551686 [NECTIN2], 107554349 [NECTIN2], 107582119 [NECTIN2]) --- 107549846 [NECTIN2] group (107549846 [NECTIN2], 107551686 [NECTIN2], 107554349 [NECTIN2], 107582119 [NECTIN2])
  107549846 [NECTIN2] group -> 107549673 [AF6]/107552029 [AF6]/107603070 [AF6]
  lck group (fyna, lck, 107548254 [FYN], 107564973 [FYN], 107565451 [FYN], 107583665 [LCK]) -> prkcq/107555829 [PRKCQ]; 107552268 [SHIP1]/107590654 [SHIP1] (phosphorylation)
  107552268 [SHIP1]/107590654 [SHIP1] -> 107553698 [DOK2]/107586207 [DOK2] (indirect effect)
  107553698 [DOK2]/107586207 [DOK2] -> rasa1a group (rasa1a, 107553923 [RASA1], 107588970 [RASA1], 107602079 [RASA1]) (indirect effect)
  107589961 [CD226]/107596041 [CD226] --- 107549846 [NECTIN2] group
  107571834 [NECTIN3] group (nectin3a, nectin3b, 107571834 [NECTIN3], 107575456 [NECTIN3], 107588797 [NECTIN3], 107591719 [NECTIN3], 107548171 [NECTIN1], 107551635 [NECTIN1], 107551971 [NECTIN1], 107561861 [NECTIN1], 107563312 [NECTIN1], 107576145 [NECTIN1], 107549846 [NECTIN2], 107551686 [NECTIN2], 107554349 [NECTIN2], 107582119 [NECTIN2], 107549793 [NECTIN4], 107552666 [NECTIN4], 107558436 [NECTIN4], 107597911 [NECTIN4]) --- 107575456 [NECTIN3] group (nectin3a, nectin3b, 107571834 [NECTIN3], 107575456 [NECTIN3], 107588797 [NECTIN3], 107591719 [NECTIN3])
  107575456 [NECTIN3] group -> 107549673 [AF6]/107552029 [AF6]/107603070 [AF6]
  107551635 [NECTIN1] group (107548171 [NECTIN1], 107551635 [NECTIN1], 107551971 [NECTIN1], 107561861 [NECTIN1], 107563312 [NECTIN1], 107576145 [NECTIN1], 107549793 [NECTIN4], 107552666 [NECTIN4], 107558436 [NECTIN4], 107597911 [NECTIN4]) --- 107549793 [NECTIN4] group (107549793 [NECTIN4], 107552666 [NECTIN4], 107558436 [NECTIN4], 107597911 [NECTIN4])
  107549793 [NECTIN4] group -> 107549673 [AF6]/107552029 [AF6]/107603070 [AF6]
  cadm4 group (cadm4, cadm1a, cadm3, 107582091 [CADM4], 107600075 [CADM3], 107548171 [NECTIN1], 107551635 [NECTIN1], 107551971 [NECTIN1], 107561861 [NECTIN1], 107563312 [NECTIN1], 107576145 [NECTIN1]) --- cadm3/107600075 [CADM3]
  cadm3/107600075 [CADM3] -> caska group; mpp3b group (mpp3b, 107581774 [MPP3], 107591370 [MPP3], 107596657 [MPP6])
  mpp3b group -> 107564595 [ACTB_G1] group (indirect effect)
  caska group -> 107564595 [ACTB_G1] group (indirect effect)
  cadm1a group (cadm1a, nectin3a, nectin3b, cadm3, 107571834 [NECTIN3], 107575456 [NECTIN3], 107588797 [NECTIN3], 107591719 [NECTIN3], 107600075 [CADM3]) --- cadm1a
  cadm1a -> caska group; mpp3b group
  107574025 [LY9] --- 107574025 [LY9]
  107574025 [LY9] -> 107576911 [SH2D1B]; ptpn6 group (ptpn6, ptpn11a, 107552793 [PTPN6], 107591094 [PTPN11], 107593936 [PTPN11]); 107552268 [SHIP1]/107590654 [SHIP1]; csk group (csk, 107553354 [CSK], 107575966 [CSK], 107595348 [CSK])
  107576911 [SH2D1B] -> 107548254 [FYN] group
  107548254 [FYN] group -> plcg1 group (phosphorylation)
  plcg1 group -> Calcium cation (indirect effect)
  plcg1 group -> 107567791 [ERK] group (indirect effect)
  107549358 [CD84] group (107549358 [CD84], 107549388 [CD84], 107564182 [CD84], 107566424 [CD84], 107569264 [CD84], 107569436 [CD84], 107573882 [CD84], 107574658 [CD84], 107593082 [CD84], 107600223 [CD84]) --- 107549358 [CD84] group
  107549358 [CD84] group -> 107576911 [SH2D1B]; ptpn6 group; 107552268 [SHIP1]/107590654 [SHIP1]; csk group
  107569262 [CD244] group (107569262 [CD244], 107575323 [CD244], 107575325 [CD244], 107599261 [CD244], 107600273 [CD244]) -> 107576911 [SH2D1B]; ptpn6 group; 107552268 [SHIP1]/107590654 [SHIP1]; csk group
  107577139 [CRTAM]/107588605 [CRTAM] --- cadm1a
  107549846 [NECTIN2] group --- 107589961 [CD226]/107596041 [CD226]
  107589961 [CD226]/107596041 [CD226] -> the complex of 107572597 [ITGAL]/107601382 [ITGB2]/107601617 [ITGB2] + 107548254 [FYN] group; grb2a group (grb2a, 107573530 [GRB2], 107583254 [GRB2], 107602286 [GRB2])
  grb2a group -> pik3r3a group (pik3r3a, pik3r3b, pik3r1, pik3cb, pik3ca, pik3cd, 107550618 [PIK3R1_2_3], 107556985 [PIK3R1_2_3], 107586063 [PIK3R1_2_3], 107600587 [PIK3R1_2_3], 107551780 [PIK3CA_B_D], 107571432 [PIK3CA_B_D], 107571564 [PIK3CA_B_D], 107598784 [PIK3CA_B_D]) (indirect effect)
  pik3r3a group -> akt2 group (indirect effect)
  akt2 group -| 107588742 [FOXO1] (phosphorylation)
  grb2a group -> 107552268 [SHIP1]/107590654 [SHIP1]
  107552268 [SHIP1]/107590654 [SHIP1] -| map2k2a group (map2k2a, 107583767 [MAP2K1], 107596971 [MAP2K1], 107552672 [MAP2K2], 107575785 [MAP2K2], 107596877 [MAP2K2]); pik3r3a group; traf6/107562521 [TRAF6]/107596428 [TRAF6] (indirect effect)
  vav3a group (vav3a, vav3b, vav2, 107560578 [VAV], 107566203 [VAV], 107569735 [VAV], 107571792 [VAV], 107590311 [VAV], 107594690 [VAV]) -> plcg1 group (indirect effect)
  107551855 [CD80]/107600809 [CD80] --- 107556699 [CD28]/107588865 [CD28]
  107556699 [CD28]/107588865 [CD28] -> pik3r3a group; grb2a group
  pik3r3a group -> pdpk1b/pdpk1a/107579591 [PDPK1] (indirect effect)
  pdpk1b/pdpk1a/107579591 [PDPK1] -> akt2 group (indirect effect)

## Genes
  107549024: probable WRKY transcription factor 19 [K00907; EC 2.7.11.18]
  107555236: myosin light chain kinase, smooth muscle-like [K00907; EC 2.7.11.18]
  107555454: myosin light chain kinase, smooth muscle-like [K00907; EC 2.7.11.18]
  107555775: myosin light chain kinase 2, skeletal/cardiac muscle-like isoform X1 [K00907; EC 2.7.11.18]
  107559533: myosin light chain kinase, smooth muscle-like [K00907; EC 2.7.11.18]
  107562868: myosin light chain kinase 2, skeletal/cardiac muscle-like [K00907; EC 2.7.11.18]
  107564009: myosin light chain kinase, smooth muscle-like [K00907; EC 2.7.11.18]
  mylk4a (107565501): myosin light chain kinase family member 4 isoform X1 [K00907; EC 2.7.11.18]
  107572770: mucin-5AC-like [K00907; EC 2.7.11.18]
  mylk5 (107583040): myosin light chain kinase, smooth muscle-like isoform X1 [K00907; EC 2.7.11.18]
  107591027: myosin light chain kinase 3-like isoform X1 [K00907; EC 2.7.11.18]
  107598691: myosin light chain kinase 3-like isoform X1 [K00907; EC 2.7.11.18]
  107602975: myosin light chain kinase family member 4-like [K00907; EC 2.7.11.18]
  107551780: phosphatidylinositol 4,5-bisphosphate 3-kinase catalytic subunit alpha isoform-like [K00922; EC 2.7.1.153]
  pik3cb (107567258): phosphatidylinositol 4,5-bisphosphate 3-kinase catalytic subunit beta isoform-like isoform X1 [K00922; EC 2.7.1.153]
  107571432: phosphatidylinositol 4,5-bisphosphate 3-kinase catalytic subunit alpha isoform-like [K00922; EC 2.7.1.153]
  107571564: phosphatidylinositol 4,5-bisphosphate 3-kinase catalytic subunit delta isoform-like [K00922; EC 2.7.1.153]
  pik3ca (107574159): phosphatidylinositol 4,5-bisphosphate 3-kinase catalytic subunit alpha isoform [K00922; EC 2.7.1.153]
  pik3cd (107586517): phosphatidylinositol 4,5-bisphosphate 3-kinase catalytic subunit delta isoform [K00922; EC 2.7.1.153]
  107598784: phosphatidylinositol 4,5-bisphosphate 3-kinase catalytic subunit beta isoform-like isoform X1 [K00922; EC 2.7.1.153]
  plcg1 (107557477): 1-phosphatidylinositol 4,5-bisphosphate phosphodiesterase gamma-1-like [K01116; EC 3.1.4.11]
  107562619: 1-phosphatidylinositol 4,5-bisphosphate phosphodiesterase gamma-1-like [K01116; EC 3.1.4.11]
  107564884: catenin beta 1 [K02105]
  ctnnb1 (107570993): catenin beta 1 [K02105]
  107592060: catenin beta 1 [K02105]
  ctnnb1 (107602383): catenin beta-1 [K02105]
  107550618: phosphoinositide-3-kinase regulatory subunit alpha/beta/delta [K02649]
  107556985: phosphoinositide-3-kinase regulatory subunit alpha/beta/delta [K02649]
  107586063: phosphoinositide-3-kinase regulatory subunit alpha/beta/delta [K02649]
  pik3r3a (107593753): phosphoinositide-3-kinase regulatory subunit alpha/beta/delta [K02649]
  pik3r3b (107594617): phosphoinositide-3-kinase regulatory subunit alpha/beta/delta [K02649]
  pik3r1 (107595995): phosphoinositide-3-kinase regulatory subunit alpha/beta/delta [K02649]
  107600587: phosphoinositide-3-kinase regulatory subunit alpha/beta/delta [K02649]
  prkcab (107556610): protein kinase C alpha type-like isoform X1 [K02677; EC 2.7.11.13]
  107569462: protein kinase C alpha type [K02677; EC 2.7.11.13]
  107571174: classical protein kinase C alpha type [K02677; EC 2.7.11.13]
  prkcaa (107586338): protein kinase C alpha type-like [K02677; EC 2.7.11.13]
  107551994: glycogen synthase kinase-3 beta isoform X1 [K03083; EC 2.7.11.26]
  gsk3ba (107559500): glycogen synthase kinase-3 beta-like isoform X1 [K03083; EC 2.7.11.26]
  107569048: glycogen synthase kinase-3 beta-like isoform X1 [K03083; EC 2.7.11.26]
  107552268: phosphatidylinositol 3,4,5-trisphosphate 5-phosphatase 1-like [K03084; EC 3.1.3.86]
  107590654: phosphatidylinositol 3,4,5-trisphosphate 5-phosphatase 1-like isoform X1 [K03084; EC 3.1.3.86]
  107562521: TNF receptor-associated factor 6-like [K03175; EC 2.3.2.27]
  traf6 (107596425): TNF receptor-associated factor 6 isoform X1 [K03175; EC 2.3.2.27]
  107596428: TNF receptor-associated factor 6-like [K03175; EC 2.3.2.27]
  107565125: fibrinogen alpha chain-like [K03903]
  fga (107590727): fibrinogen alpha chain [K03903]
  fgb (107564337): fibrinogen beta chain-like isoform X1 [K03904]
  107572199: fibrinogen gamma chain-like [K03905]
  fgg (107598253): fibrinogen gamma chain isoform X1 [K03905]
  107552787: partitioning defective protein 3 [K04237]
  107557790: partitioning defective protein 3 [K04237]
  107563826: partitioning defective protein 3 [K04237]
  pard3aa (107593114): partitioning defective 3 homolog [K04237]
  107553923: Ras GTPase-activating protein 1 [K04352]
  rasa1a (107557440): ras GTPase-activating protein 1 [K04352]
  107588970: Ras GTPase-activating protein 1 [K04352]
  107602079: Ras GTPase-activating protein 1 [K04352]
  107556321: ras-related protein Rap-1A-like [K04353]
  rap1ab (107557907): ras-related protein Rap-1A-like [K04353]
  107560426: ras-related protein Rap-1A-like [K04353]
  107591033: uncharacterized protein LOC107591033 [K04353]
  107594522: ras-related protein Rap-1A [K04353]
  107553171: fibroblast growth factor receptor 1-A [K04362; EC 2.7.10.1]
  107559452: fibroblast growth factor receptor 1-A-like [K04362; EC 2.7.10.1]
  107559453: fibroblast growth factor receptor 1-A-like [K04362; EC 2.7.10.1]
  107588986: fibroblast growth factor receptor 1-A-like [K04362; EC 2.7.10.1]
  107602069: fibroblast growth factor receptor 1-A-like isoform X1 [K04362; EC 2.7.10.1]
  grb2a (107561023): growth factor receptor-bound protein 2 [K04364]
  107573530: growth factor receptor-bound protein 2 [K04364]
  107583254: growth factor receptor-bound protein 2 [K04364]
  107602286: growth factor receptor-bound protein 2 [K04364]
  107583767: dual specificity mitogen-activated protein kinase kinase 1-like [K04368; EC 2.7.12.2]
  107596971: dual specificity mitogen-activated protein kinase kinase 1 [K04368; EC 2.7.12.2]
  107552672: dual specificity mitogen-activated protein kinase kinase 2-like [K04369; EC 2.7.12.2]
  107575785: dual specificity mitogen-activated protein kinase kinase 2-like [K04369; EC 2.7.12.2]
  map2k2a (107586388): dual specificity mitogen-activated protein kinase kinase 2 [K04369; EC 2.7.12.2]
  107596877: dual specificity mitogen-activated protein kinase kinase 2-like [K04369; EC 2.7.12.2]
  107567791: mitogen-activated protein kinase 1-like [K04371; EC 2.7.11.24]
  107590568: mitogen-activated protein kinase 1-like [K04371; EC 2.7.11.24]
  107599134: mitogen-activated protein kinase 1-like [K04371; EC 2.7.11.24]
  107599610: mitogen-activated protein kinase 1 [K04371; EC 2.7.11.24]
  107556616: ras-related C3 botulinum toxin substrate 1 [K04392]
  107569188: ras-related C3 botulinum toxin substrate 1-like [K04392]
  107596579: ras-related C3 botulinum toxin substrate 1-like [K04392]
  cdc42l (107552852): cell division control protein 42 homolog isoform X1 [K04393]
  107565734: cell division control protein 42 homolog [K04393]
  107580157: cdc42 homolog [K04393]
  cdc42 (107582398): cell division control protein 42 homolog isoform X1 [K04393]
  107587863: cell division control protein 42 homolog [K04393]
  cdc42l2 (107603155): cell division control protein 42 homolog isoform X1 [K04393]
  pak1 (107594372): serine/threonine-protein kinase PAK 1 isoform X1 [K04409; EC 2.7.11.1]
  107557297: serine/threonine-protein kinase PAK 2-like [K04410; EC 2.7.11.1]
  pak2 (107574590): serine/threonine-protein kinase PAK 2 [K04410; EC 2.7.11.1]
  107591323: serine/threonine-protein kinase PAK 2-like [K04410; EC 2.7.11.1]
  107599100: serine/threonine-protein kinase PAK 2-like [K04410; EC 2.7.11.1]
  107548633: mitogen-activated protein kinase 8B isoform X1 [K04440; EC 2.7.11.24]
  mapk10 (107565387): mitogen-activated protein kinase 10 isoform X1 [K04440; EC 2.7.11.24]
  107566214: mitogen-activated protein kinase 9-like isoform X1 [K04440; EC 2.7.11.24]
  mapk8b (107571265): mitogen-activated protein kinase 8 isoform X1 [K04440; EC 2.7.11.24]
  107584639: mitogen-activated protein kinase 10-like [K04440; EC 2.7.11.24]
  mapk8a (107588610): mitogen-activated protein kinase 8B isoform X1 [K04440; EC 2.7.11.24]
  107590058: mitogen-activated protein kinase 9-like [K04440; EC 2.7.11.24]
  mapk14a (107549963): mitogen-activated protein kinase 14A isoform X1 [K04441; EC 2.7.11.24]
  107551519: mitogen-activated protein kinase 14-like [K04441; EC 2.7.11.24]
  mapk12a (107553980): mitogen-activated protein kinase 12 [K04441; EC 2.7.11.24]
  107555985: mitogen-activated protein kinase 14B-like [K04441; EC 2.7.11.24]
  107559857: mitogen-activated protein kinase 14A-like isoform X1 [K04441; EC 2.7.11.24]
  107570980: mitogen-activated protein kinase 13-like isoform X1 [K04441; EC 2.7.11.24]
  107579544: mitogen-activated protein kinase 12-like [K04441; EC 2.7.11.24]
  107579565: mitogen-activated protein kinase 11-like [K04441; EC 2.7.11.24]
  107583837: mitogen-activated protein kinase 12-like [K04441; EC 2.7.11.24]
  107583896: mitogen-activated protein kinase 12-like [K04441; EC 2.7.11.24]
  107583972: mitogen-activated protein kinase 11-like [K04441; EC 2.7.11.24]
  107591834: mitogen-activated protein kinase 14A-like isoform X1 [K04441; EC 2.7.11.24]
  107592575: mitogen-activated protein kinase 14B-like [K04441; EC 2.7.11.24]
  mapk13 (107598961): mitogen-activated protein kinase 13-like [K04441; EC 2.7.11.24]
  107550532: RAC-alpha serine/threonine-protein kinase-like [K04456; EC 2.7.11.1]
  akt2 (107557843): RAC-beta serine/threonine-protein kinase-like [K04456; EC 2.7.11.1]
  akt1 (107564028): RAC-alpha serine/threonine-protein kinase [K04456; EC 2.7.11.1]
  107565462: RAC-alpha serine/threonine-protein kinase [K04456; EC 2.7.11.1]
  akt2l (107565536): RAC-beta serine/threonine-protein kinase-like [K04456; EC 2.7.11.1]
  107572728: RAC-beta serine/threonine-protein kinase [K04456; EC 2.7.11.1]
  107572734: RAC-alpha serine/threonine-protein kinase-like [K04456; EC 2.7.11.1]
  107585271: RAC-gamma serine/threonine-protein kinase-like [K04456; EC 2.7.11.1]
  akt3 (107587842): RAC-gamma serine/threonine-protein kinase [K04456; EC 2.7.11.1]
  akt3b (107594289): RAC-gamma serine/threonine-protein kinase-like [K04456; EC 2.7.11.1]
  107598536: RAC-alpha serine/threonine-protein kinase-like [K04456; EC 2.7.11.1]
  107549297: rho-related GTP-binding protein RhoA-D-like [K04513]
  107556503: rho-related GTP-binding protein RhoA-B-like [K04513]
  rhoac (107558917): rho-related GTP-binding protein RhoA-C [K04513]
  107562777: rho-related GTP-binding protein RhoA-D-like isoform X1 [K04513]
  107569805: rho-related GTP-binding protein RhoA-D [K04513]
  107571578: rho-related GTP-binding protein RhoA-D-like [K04513]
  107579050: transforming protein RhoA-like [K04513]
  107591763: rho-related GTP-binding protein RhoA-D-like [K04513]
  107591788: rho-related GTP-binding protein RhoA-B [K04513]
  107599000: rho-related GTP-binding protein RhoA-A-like [K04513]
  107603137: rho-related GTP-binding protein RhoA-A [K04513]
  appa (107557257): amyloid beta A4 protein isoform X1 [K04520]
  107582259: amyloid beta A4 protein-like [K04520]
  107593741: amyloid beta A4 protein-like isoform X1 [K04520]
  107595805: amyloid beta A4 protein-like isoform X1 [K04520]
  107597486: amyloid beta A4 protein-like isoform X1 [K04520]
  il1rap (107551856): interleukin-1 receptor accessory protein-like [K04723]
  107600813: interleukin-1 receptor accessory protein-like [K04723]
  107563626: sodium channel protein type 8 subunit alpha-like [K04840]
  scn8aa (107570345): sodium channel protein type 8 subunit alpha-like isoform X1 [K04840]
  107582701: sodium channel protein type 8 subunit alpha-like isoform X1 [K04840]

The pathway described above: IgSF CAM signaling - Sinocyclocheilus grahami (golden-line barbel)
KEGG pathway sgh04517
